Organism: Noviherbaspirillum denitrificans. Proteins placed by automatic annotation (unreviewed entries).

Sub-pathway: phenylpyruvate from prephenate
Step 1 of 1: prephenate dehydratase (EC 4.2.1.51); chorismate mutase (EC 5.4.99.5). Genes: AYR66_03910 (A0A254T7U8)
  prephenate + H(+) = 3-phenylpyruvate + CO2 + H2O [RHEA:21648]
  chorismate = prephenate [RHEA:13897]

Pathway: L-phenylalanine biosynthesis (amino-acid biosynthesis) in Noviherbaspirillum denitrificans.
